One subsystem of Gut microbiome atlas model msp_1601, a genome-scale metabolic model of unclassified Clostridium (metagenomic species pangenome msp_1601): 3 reactions.
The model file names no subsystems; reactions are grouped by the subsystem or pathway that their identifiers have in BiGG, VMH, KEGG or MetaCyc, so a group may be only a fragment of its pathway.

1. L-Aspartate 1-carboxy-lyase, EC 4.1.1.11, 4.1.1.15
   L-Aspartate + H+ => CO2 + beta-Alanine  (cytosol)

2. (R)-Pantoate:beta-alanine ligase (AMP-forming), EC 6.3.2.1
   ATP + beta-Alanine + Pantoate => PPi + AMP + PAN  (cytosol)

3. beta-Aminopropion aldehyde:NAD+ oxidoreductase, EC 1.2.1.3
   H2O + NAD + 3-Aminopropanal => NADH + 2 H+ + beta-Alanine  (cytosol)

Subsystem: beta-Alanine metabolism